Organism: Formosimonas limnophila. Proteins placed by automatic annotation (unreviewed entries).

Sub-pathway: dUMP from dCTP (dUTP route)
Step 1 of 2: dCTP deaminase (EC 3.5.4.13). Genes: dcd (GCM10009007_02140, A0A8J3FXJ4)
  dCTP + H2O + H(+) = dUTP + NH4(+) [RHEA:22680]
Step 2 of 2: dUTP diphosphatase (EC 3.6.1.23). Genes: dut (GCM10009007_00940, A0A8J3FXF5)
  dUTP + H2O = dUMP + diphosphate + H(+) [RHEA:10248]

Pathway: dUMP biosynthesis (pyrimidine metabolism) in Formosimonas limnophila.
